Protein biosynthesis > ribosome biogenesis > large ribosomal subunit (LSU) > LSU proteome > component uL24
Spirodela polyrhiza, MapMan bin assignment (MapMan store resource 545)

Identifier: 17.1.2.1.27
Parent bin: Protein biosynthesis > ribosome biogenesis > large ribosomal subunit (LSU) > LSU proteome

Genes assigned to this bin (2):
- spipo19g0026600
- spipo14g0041500
